A KEGG organism pathway
Organism: Cystobacter fuscus (Prokaryotes > Bacteria > Myxococcota > Cystobacter)
Projected from a reference pathway through KEGG orthologs, so not all of it need apply to this organism.

Reactions:
  Homogentisate => 4-Maleylacetoacetate. Homogentisate + Oxygen <=> 4-Maleylacetoacetate (R02519, EC 1.13.11.5). Catalysed by homogentisate 1,2-dioxygenase: CYFUS_007418.
  4-Fumarylacetoacetate => Fumarate + Acetoacetate. Acetoacetate + Fumarate <=> 4-Fumarylacetoacetate + H2O (R01364, EC 3.7.1.2). Catalysed by fumarylacetoacetate (FAA) hydrolase: CYFUS_007419, CYFUS_008754.
  Acrylic acid => Propenoyl-CoA. Acetyl-CoA + Acrylic acid <=> Acetate + Propenoyl-CoA (R05509, EC 2.8.3.12). Catalysed by glutaconate CoA-transferase, subunit A: CYFUS_003221, CYFUS_007359; glutaconate CoA-transferase, subunit B: CYFUS_003220, CYFUS_007358.
  Acrylamide => Acrylic acid. Acrylic acid + Ammonia <=> Acrylamide + H2O (R05551, EC 3.5.1.4). Catalysed by amidase: CYFUS_003197, CYFUS_003650, CYFUS_003846.
  2-Phenylacetamide => Phenylacetic acid. 2-Phenylacetamide + H2O <=> Phenylacetic acid + Ammonia (R02540, EC 3.5.1.4). Catalysed by amidase: CYFUS_003197, CYFUS_003650, CYFUS_003846.
  Phenylacetonitrile => Phenylacetic acid. Phenylacetonitrile + 2 H2O <=> Phenylacetic acid + Ammonia (R07855, EC 3.5.5.1). Catalysed by nitrilase: CYFUS_000174, CYFUS_005834, CYFUS_008412.

The pathway described above: Styrene degradation - Cystobacter fuscus
KEGG pathway cfus00643
Class: Metabolism > Xenobiotics biodegradation and metabolism
